Organism: Candolleomyces aberdarensis. Proteins placed by automatic annotation (unreviewed entries).

Member: molybdopterin molybdotransferase (EC 2.10.1.1); molybdopterin adenylyltransferase (EC 2.7.7.75). Genes: EST38_g8610 (A0A4Q2DDV1)
  adenylyl-molybdopterin + molybdate = Mo-molybdopterin + AMP + H(+) [RHEA:35047]
  molybdopterin + ATP + H(+) = adenylyl-molybdopterin + diphosphate [RHEA:31331]
Other members. Genes: EST38_g1803 (A0A4Q2DXL6)

Pathway: molybdopterin biosynthesis (cofactor biosynthesis) in Candolleomyces aberdarensis.
